Lipid metabolism > fatty acid biosynthesis > citrate shuttle > MPC pyruvate carrier complex > component MPC1
Oryza brachyantha, MapMan bin assignment (PLAZA 5.0)

Identifier: 5.1.1.5.1
Parent bin: Lipid metabolism > fatty acid biosynthesis > citrate shuttle > MPC pyruvate carrier complex

Genes assigned to this bin (2):
- LOC102701574 (mitochondrial pyruvate carrier 1-like)
- LOC102704167 (mitochondrial pyruvate carrier 1-like)
